L-methionine biosynthesis via salvage pathway in Tepidibacillus decaturensis

Class: Amino-acid biosynthesis. Proteins placed by automatic annotation (unreviewed entries).

Sub-pathway: S-methyl-5-thio-alpha-D-ribose 1-phosphate from S-methyl-5'-thioadenosine (hydrolase route)
Step 1 of 2: adenosylhomocysteine nucleosidase (EC 3.2.2.9); methylthioadenosine nucleosidase (EC 3.2.2.16). Genes: mtnN (U473_02000, A0A135L1S2)
  S-methyl-5'-thioadenosine + H2O = 5-(methylsulfanyl)-D-ribose + adenine [RHEA:13617]
  5'-deoxyadenosine + H2O = 5-deoxy-D-ribose + adenine [RHEA:29859]
  S-adenosyl-L-homocysteine + H2O = S-(5-deoxy-D-ribos-5-yl)-L-homocysteine + adenine [RHEA:17805]

Sub-pathway: L-methionine from S-methyl-5-thio-alpha-D-ribose 1-phosphate
Step 1 of 6: S-methyl-5-thioribose-1-phosphate isomerase (EC 5.3.1.23). Genes: mtnA (U473_11615, A0A135L6Z5)
  5-(methylsulfanyl)-alpha-D-ribose 1-phosphate = 5-(methylsulfanyl)-D-ribulose 1-phosphate [RHEA:19989]
